Pentose phosphate pathway in Bacteroides fluxus YIT 12057

Class: Carbohydrate degradation. Proteins placed by automatic annotation (unreviewed entries).

Sub-pathway: D-glyceraldehyde 3-phosphate and beta-D-fructose 6-phosphate from D-ribose 5-phosphate and D-xylulose 5-phosphate (non-oxidative stage)
Step 2 of 3: transaldolase (EC 2.2.1.2). Genes: tal (HMPREF9446_00876, F3PQ84)
  D-sedoheptulose 7-phosphate + D-glyceraldehyde 3-phosphate = D-erythrose 4-phosphate + beta-D-fructose 6-phosphate [RHEA:17053]

Sub-pathway: D-ribulose 5-phosphate from D-glucose 6-phosphate (oxidative stage)
Step 1 of 3: glucose-6-phosphate dehydrogenase (NADP(+)) (EC 1.1.1.49); glucose-6-phosphate dehydrogenase [NAD(P)(+)] (EC 1.1.1.363). Genes: zwf (HMPREF9446_03083, F3PWE5)
  D-glucose 6-phosphate + NADP(+) = 6-phospho-D-glucono-1,5-lactone + NADPH + H(+) [RHEA:15841]
Step 2 of 3: 6-phosphogluconolactonase (EC 3.1.1.31). Genes: pgl (HMPREF9446_03084, F3PWE6)
  6-phospho-D-glucono-1,5-lactone + H2O = 6-phospho-D-gluconate + H(+) [RHEA:12556]
Step 3 of 3: phosphogluconate dehydrogenase (NADP(+)-dependent, decarboxylating) (EC 1.1.1.44). Genes: HMPREF9446_03082 (F3PWE4)
  6-phospho-D-gluconate + NADP(+) = D-ribulose 5-phosphate + CO2 + NADPH [RHEA:10116]
